Organism: Nitrincola iocasae. Proteins placed by automatic annotation (unreviewed entries).

Sub-pathway: betaine aldehyde from choline (cytochrome c reductase route)
Step 1 of 1: choline dehydrogenase (EC 1.1.99.1). Genes: betA (F5I99_11620, A0A5J6LEZ3)
  choline + A = betaine aldehyde + AH2 [RHEA:17433]

Not placed at a step:
Other members. Genes: betI (F5I99_11610, A0A5J6LFD3)

Pathway: betaine biosynthesis via choline pathway (amine and polyamine biosynthesis) in Nitrincola iocasae.
